A KEGG organism pathway
Organism: Alteromonas australica H 17 (Prokaryotes > Bacteria > other Gammaproteobacteria > Alteromonas)
The steps and any description are KEGG's general ones. This genome's genes are matched to them by orthology.

## Reaction sequence 1
(1) Carbamoyl phosphate + L-Ornithine => L-Citrulline. Carbamoyl phosphate + L-Ornithine <=> Orthophosphate + L-Citrulline (R01398, EC 2.1.3.3). Catalysed by ornithine carbamoyltransferase: EP13_02330.
(2) L-Citrulline + L-Aspartate => N-(L-Arginino)succinate. ATP + L-Citrulline + L-Aspartate <=> AMP + Diphosphate + N-(L-Arginino)succinate (R01954, EC 6.3.4.5). Catalysed by argininosuccinate synthase: EP13_02325.
(3) N-(L-Arginino)succinate => L-Arginine + Fumarate. N-(L-Arginino)succinate <=> Fumarate + L-Arginine (R01086, EC 4.3.2.1). Catalysed by argininosuccinate lyase: EP13_02320.

## Reaction sequence 2 (genes listed for only part of it)
(1) L-Glutamate => N-Acetyl-L-glutamate. Acetyl-CoA + L-Glutamate <=> CoA + N-Acetyl-L-glutamate (R00259, EC 2.3.1.1). Catalysed by amino-acid N-acetyltransferase: EP13_02315.
(2) N-Acetyl-L-glutamate => N-Acetyl-L-glutamate 5-phosphate. ATP + N-Acetyl-L-glutamate <=> ADP + N-Acetyl-L-glutamate 5-phosphate (R02649, EC 2.7.2.8). Catalysed by acetylglutamate kinase: EP13_02335.
(3) N-Acetyl-L-glutamate 5-phosphate => N-Acetyl-L-glutamate 5-semialdehyde. N-Acetyl-L-glutamate 5-semialdehyde + Orthophosphate + NADP+ <=> N-Acetyl-L-glutamate 5-phosphate + NADPH + H+ (R03443, EC 1.2.1.38). Catalysed by N-acetyl-gamma-glutamyl-phosphate reductase: EP13_02340.
(4) N-Acetyl-L-glutamate 5-semialdehyde => N-Acetylornithine. N-Acetylornithine + 2-Oxoglutarate <=> N-Acetyl-L-glutamate 5-semialdehyde + L-Glutamate (R02283, EC 2.6.1.11). Catalysed by acetylornithine/N-succinyldiaminopimelate aminotransferase: EP13_02185.
(5) N-Acetylornithine + Carbamoyl phosphate => N-Acetyl-L-citrulline. Reaction R07245. No gene is listed for this step.
(6) N-Acetyl-L-citrulline => L-Citrulline. Reaction R09107. No gene is listed for this step.
(7) L-Citrulline + L-Aspartate => N-(L-Arginino)succinate. Reaction R01954 (EP13_02325), as in step 2 of reaction sequence 1.
(8) N-(L-Arginino)succinate => L-Arginine + Fumarate. Reaction R01086 (EP13_02320), as in step 3 of reaction sequence 1.

## Reaction sequence 3 (genes listed for only part of it)
(1) Ammonia => L-Glutamine. ATP + L-Glutamate + Ammonia <=> ADP + Orthophosphate + L-Glutamine (R00253, EC 6.3.1.2). Catalysed by glutamine synthetase: glnA (EP13_15260).
(2) L-Glutamine => Carbamoyl phosphate. 2 ATP + L-Glutamine + HCO3- + H2O <=> 2 ADP + Orthophosphate + L-Glutamate + Carbamoyl phosphate (R00575, EC 6.3.5.5). Catalysed by carbamoyl-phosphate synthase large subunit: carB (EP13_07450); carbamoyl-phosphate synthase small subunit: EP13_07445.
(3) Carbamoyl phosphate => L-Citrulline. Reaction R01398 (EP13_02330), as in step 1 of reaction sequence 1.
(4) L-Citrulline => N-(L-Arginino)succinate. Reaction R01954 (EP13_02325), as in step 2 of reaction sequence 1.
(5) N-(L-Arginino)succinate => L-Arginine. Reaction R01086 (EP13_02320), as in step 3 of reaction sequence 1.
(6) L-Arginine => CO2 + Ammonia. Reaction R13308. No gene is listed for this step.

## Further reactions
  L-Glutamate <=> Ammonia. L-Glutamate + NAD+ + H2O <=> 2-Oxoglutarate + Ammonia + NADH + H+ (R00243, EC 1.4.1.2). Catalysed by glutamate dehydrogenase: EP13_10040.
  L-Glutamate <=> Ammonia. L-Glutamate + NADP+ + H2O <=> 2-Oxoglutarate + Ammonia + NADPH + H+ (R00248, EC 1.4.1.4). Catalysed by glutamate dehydrogenase (NADP+): EP13_09240.
  L-Glutamine => Ammonia. L-Glutamine + H2O <=> L-Glutamate + Ammonia (R00256, EC 3.5.1.2, 6.3.5.5). Catalysed by glutaminase: EP13_13120; carbamoyl-phosphate synthase large subunit: carB; carbamoyl-phosphate synthase small subunit: EP13_07445.
  Urea => Ammonia + HCO3-. Urea + 2 H2O <=> HCO3- + 2 Ammonia (R13420, EC 3.5.1.5). Catalysed by urease subunit alpha: ureC (EP13_00835); urease subunit beta: ureB (EP13_00830); urease subunit gamma: ureA (EP13_00825).
  2-Oxoglutarate => L-Glutamate. L-Alanine + 2-Oxoglutarate <=> Pyruvate + L-Glutamate (R00258, EC 2.6.1.2). Catalysed by alanine-synthesizing transaminase: EP13_11000.
  2-Oxoglutarate => L-Glutamate. L-Aspartate + 2-Oxoglutarate <=> Oxaloacetate + L-Glutamate (R00355, EC 2.6.1.1). Catalysed by aspartate aminotransferase: EP13_10835.

The pathway described above: Arginine biosynthesis - Alteromonas australica H 17
KEGG pathway aal00220
Class: Metabolism > Amino acid metabolism

## Modules complete in this genome
  Arginine biosynthesis, ornithine => arginine (M00844)
